Exchange/demand reaction in Clostridium saccharolyticum WM1
Subsystem of AGORA2 Clostridium saccharolyticum WM1, a genome-scale metabolic model of Clostridium saccharolyticum WM1, version 2.01. It holds 154 reactions and 117 genes.

1. Demand for ATP, Cytosolic
   ATP + H2O -> ADP + H+ + phosphate  (cytosol)
   MetaNetX MNXR892

2. DNA replication
   -> DNA replication  (cytosol)
   Genes: CLOSA_RS00185 and (CLOSA_RS01245 or CLOSA_RS07965) and CLOSA_RS00925 and CLOSA_RS09315 and unknown gene and CLOSA_RS18750 and unknown gene and CLOSA_RS12645 and CLOSA_RS20435 and (CLOSA_RS16625 or CLOSA_RS05705) and CLOSA_RS08740 and unknown gene and CLOSA_RS00005 and CLOSA_RS04345 and (CLOSA_RS11065 or CLOSA_RS18655 or CLOSA_RS05670) and (CLOSA_RS14875 or CLOSA_RS09715) and unknown gene and CLOSA_RS12650 and (CLOSA_RS09400 or CLOSA_RS05595) and CLOSA_RS00010 and (CLOSA_RS00030 or CLOSA_RS09470) and (CLOSA_RS09465 or CLOSA_RS00025) and CLOSA_RS10735

3. Protein biosynthesis
   -> Protein biosynthesis  (cytosol)
   Genes: CLOSA_RS18880 and CLOSA_RS00645 and CLOSA_RS02155 and CLOSA_RS18895 and CLOSA_RS19030 and CLOSA_RS06680 and CLOSA_RS16830 and CLOSA_RS02150 and CLOSA_RS10725 and CLOSA_RS01620 and CLOSA_RS19035 and CLOSA_RS06610 and CLOSA_RS18955 and CLOSA_RS16835 and CLOSA_RS08540 and CLOSA_RS18905 and CLOSA_RS18870 and CLOSA_RS18940 and CLOSA_RS10120 and CLOSA_RS10645 and CLOSA_RS01250 and CLOSA_RS18830 and CLOSA_RS10670 and CLOSA_RS18875 and CLOSA_RS10470 and CLOSA_RS18930 and CLOSA_RS18900 and CLOSA_RS21555 and CLOSA_RS18865 and CLOSA_RS11595 and CLOSA_RS09900 and CLOSA_RS11875 and CLOSA_RS11715 and CLOSA_RS18960 and (CLOSA_RS11615 or CLOSA_RS13625) and CLOSA_RS18935 and CLOSA_RS10625 and CLOSA_RS09325 and CLOSA_RS12370 and unknown genes and CLOSA_RS18925 and CLOSA_RS18810 and CLOSA_RS18860 and CLOSA_RS11590 and (CLOSA_RS16840 or CLOSA_RS18070 or CLOSA_RS18460) and CLOSA_RS18915 and CLOSA_RS18910 and CLOSA_RS02230 and CLOSA_RS04515 and CLOSA_RS18075 and CLOSA_RS18945 and CLOSA_RS18770 and CLOSA_RS18885 and CLOSA_RS01240 and CLOSA_RS18890 and CLOSA_RS05640 and CLOSA_RS18820 and CLOSA_RS18825 and CLOSA_RS22330 and CLOSA_RS20405 and CLOSA_RS10110 and CLOSA_RS11185 and CLOSA_RS10465 and CLOSA_RS14515 and CLOSA_RS11190 and CLOSA_RS18765 and CLOSA_RS18950 and CLOSA_RS15230 and CLOSA_RS18920 and CLOSA_RS02160 and unknown gene and CLOSA_RS16880 and CLOSA_RS16825 and CLOSA_RS00840 and CLOSA_RS02130 and CLOSA_RS09590

4. RNA transcription
   -> RNA transcription  (cytosol)
   Genes: CLOSA_RS09710 and CLOSA_RS02040 and CLOSA_RS18815 and unknown gene and CLOSA_RS01855 and unknown gene and CLOSA_RS21550 and CLOSA_RS19040 and CLOSA_RS10630 and CLOSA_RS14955 and (CLOSA_RS06865 or CLOSA_RS12545 or CLOSA_RS11060) and CLOSA_RS19045 and CLOSA_RS16510

Boundary reactions, cytosol, leaves the system: 2-(Hydroxymethyl)phenol; 4-Hydroxy-benzyl alcohol; 5-deoxyribose; Hydroquinone; teichuronic acid (GlcA + GalNac, 45 repeating unit).

Boundary reactions, cytosol, both ways: 4,5-dihydroxy-2,3-pentanedione; Produced biomass; Peptidoglycan polymer (n-1 subunits).

Boundary reactions, extracellular space, both ways: 1,2-Diacyl-sn-glycerol (dioctadecanoyl, n-C18:0); (S)-propane-1,2-diol; 1,5-Diaminopentane; meso-2,6-Diaminoheptanedioate; 5-Fluorouracil; 7-Aminoclonazepam; Acetate; Acetaldehyde; N-acetyl-D-glucosamine; Adenosylcobalamin; D-alanine; L-alanine; L-alanyl-L-aspartate; L-alanyl-L-glutamine; L-alanyl-L-glutamate; L-alanylglycine; L-alanyl-L-histidine; L-alanyl-L-leucine; L-alanyl-L-threonine; Allantoin; 7-Amino Nitrozepam; L-arabinose; Arbutin; Arsenobetaine; L-aspartate; (R)-3-hydroxybutyrate; Biotin; calcium(2+); Cob(I)alamin; Cob(II)alamin; Cadmium; cellobiose; L-cysteinylglycine; Chloramphenicol; Chloride; Carbon dioxide; Co2+; chromate; cytosine; Cu2+; Clonazepam; Dextrin; Gemcitabine; 2,2-Difluorodeoxyuridine; 2-deoxy-D-ribose; Ethanolamine; Ethanol; 5-Fluorocytosine; Fe2+; Fe3+; Folate; Formate; D-Fructose; Fumarate; D-Galactose; galactitol; D-Glucosamine; D-glucose; L-glutamine; L-glutamate; Glycine; Glycyl-L-asparagine; Glycyl-L-aspartate; glycine betaine; Glycerol; Glycerol 3-phosphate; Gly-Cys; Glycyl-L-glutamine; Glycyl-L-glutamate; Glycylleucine; Glycyl-L-methionine; Glycylphenylalanine; Glycylproline; Glycyl-L-tyrosine; proton; Hydrogen; Water; Hg2+; Hypoxanthine; L-isoleucine; Indole; potassium; L-lactate; Lactulose; Lactose; L-leucine; Maltose; Maltohexaose; maltotriose; D-Mannose; mannotriose (beta-1,4); Melibiose; D-Methionine; L-methionine; L-methionyl-L-alanine; L-methionine-R-sulfoxide; L-Methionine Sulfoxide; magnesium; Mn2+; D-Mannitol; Molybdate; Menaquinone 7; Sodium; Nitrosochloramphenicol; Ammonium; NMN; Nitrazepam, Benzalin, Neozepam; O2; octadecanoate (n-C18:0); Lead; L-phenylalanine; Protoheme; hydrogenphosphate; (R)-Pantothenate; L-proline; Putrescine; Pyruvate; Raffinose; D-ribose; Riboflavin; L-Rhamnose; Salicin; D-glucitol; D-serine; L-serine; sulfate; Spermidine; spermine(4+); starch, structure 1 (1,6-{7[1,4-Glc], 4[1,4-Glc]}); starch, structure 2 (1,6-{2[1,4-Glc], [1,4-Glc]}); Stachyose; Succinate; Sucrose; Thiamin; Thymidine; Trehalose; L-tryptophan; L-tyrosine; uracil; L-valine; aldehydo-D-xylose; Zinc.